Lipoprotein biosynthesis (N-acyl transfer) in Gordonia otitidis NBRC 100426

Class: Protein modification. Proteins placed by automatic annotation (unreviewed entries).

Member: apolipoprotein N-acyltransferase (EC 2.3.1.269). Genes: lnt (GOOTI_234_00030, H5TT86)
  N-terminal S-1,2-diacyl-sn-glyceryl-L-cysteinyl-[lipoprotein] + a glycerophospholipid = N-acyl-S-1,2-diacyl-sn-glyceryl-L-cysteinyl-[lipoprotein] + a 2-acyl-sn-glycero-3-phospholipid + H(+) [RHEA:48228]
